GMP biosynthesis in Xenorhabdus khoisanae

Class: Purine metabolism. Proteins placed by automatic annotation (unreviewed entries).

Sub-pathway: GMP from XMP (L-Gln route)
Step 1 of 1: GMP synthase (glutamine-hydrolyzing) (EC 6.3.5.2). Genes: guaA (AB204_18150, A0A0J5FNQ7)
  XMP + L-glutamine + ATP + H2O = GMP + L-glutamate + AMP + diphosphate + 2 H(+) [RHEA:11680]
